Polypeptide chain elongation in Xylaria hypoxylon

Class: Protein biosynthesis. Proteins placed by automatic annotation (unreviewed entries).

Member. Genes: E0Z10_g6262 (A0A4Z0YEM3)
  ATP + H2O = ADP + phosphate + H(+) [RHEA:13065]
Other members. Genes: MEF1 (E0Z10_g3028, A0A4Z0YP43)
